RGS19: predicted functional interactions
Reactome functional interaction network. Organism: Homo sapiens.

RGS19 has a predicted functional interaction (classifier score) with GNAO1 (0.96), GNAZ (0.92), RGS20 (0.96).